Pathway: Hormone signaling - Eucyclogobius newberryi (tidewater goby)
KEGG pathway eny04081
Organism: Eucyclogobius newberryi (tidewater goby) (Eukaryotes > Animals > Fishes > other Teleostei)
Genes are placed on KEGG's reference pathway by orthology. The organism may not use every step.
Class: Environmental Information Processing > Signaling molecules and interaction

Interactions and regulation (reference wiring, genes placed by orthology)
trh activates trhr2 group (trhr2, trhrb, trhra, 140362907 [TRHR]).
trhr2 group activates gnb1a group (gnb1a, gnb1b, gnb2, gnb5a, gnb5b, gng7, gng8, gng10, gng12b, gng12a, gng13b, gngt1, gngt2b, 140367932 [GNAQ], 140370828 [GNA11], 140351344 [GNG4], 140355676 [GNG5], 140377311 [GNG5], 140357705 [GNG12], 140378261 [GNG13]).
gnb1a group activates plcb1 group (plcb1, plcb3, plcb2, 140354967 [PLCB], 140354994 [PLCB]).
nppa activates npr1b and npr3.
npr1b activates 3',5'-Cyclic GMP.
3',5'-Cyclic GMP activates prkg2l group (prkg2l, prkg3, 140368916 [PRKG1], 140347277 [PRKG2]).
npr3 activates gnai3 group (gnai3, gnai1, gnb1a, gnb1b, gnb2, gnb5a, gnb5b, gng7, gng8, gng10, gng12b, gng12a, gng13b, gngt1, gngt2b, 140366044 [GNAI], 140351344 [GNG4], 140355676 [GNG5], 140377311 [GNG5], 140357705 [GNG12], 140378261 [GNG13]).
gnai3 group inhibits adcy2b group (adcy2b, adcy2a, adcy3b, adcy3a, adcy6a, adcy6b, adcy7, adcy8, adcy9a, 140353859 [ADCY1], 140359965 [ADCY5], 140376514 [ADCY7], 140357945 [ADCY8], 140358468 [ADCY9]).
adcy2b group activates 3',5'-Cyclic AMP.
3',5'-Cyclic AMP activates prkacba group (prkacba, prkacbb, 140358389 [PKA], 140377229 [PKA]).
Urodilatin activates npr3 and npr1b.
ghrh activates ghrhrl.
ghrhrl activates gnas group (gnas, gnb1a, gnb1b, gnb2, gnb5a, gnb5b, gng7, gng8, gng10, gng12b, gng12a, gng13b, gngt1, gngt2b, 140365990 [GNAS], 140351344 [GNG4], 140355676 [GNG5], 140377311 [GNG5], 140357705 [GNG12], 140378261 [GNG13]).
gnas group activates adcy2b group.
sst1.1 activates sstr1b/sstr3a/140369090 [SSTR2].
sstr1b/sstr3a/140369090 [SSTR2] activates gnai3 group.
gnrh3/gnrh2 activates 140381433 [GNRHR].
140381433 [GNRHR] activates gnb1a group and gnas group.
crhb/ucn1/ucn3l activates crhr2/140365437 [CRHR1].
crhr2/140365437 [CRHR1] activates gnb1a group, gnai3 group and gnas group.
nppc/nppal/nppcl activates npr3.
L-Noradrenaline/L-Adrenaline activates adra1aa group (adra1aa, adra1ab, adra1d, 140354092 [ADRA1B]), adra2a group (adra2a, adra2b, adra2db, adra2c, 140351166 [ADRA2A], 140368031 [ADRA2B], 140371933 [ADRA2C]) and adrb1 group (adrb1, adrb2a, adrb3a, 140360520 [ADRB2]).
adrb1 group activates gnas group and gnai3 group.
adra2a group activates gnai3 group.
adra1aa group activates gnb1a group.
hcrt activates hcrtr2.
hcrtr2 activates gnb1a group and gnas group.
agt activates agtr1b and agtr2.
agtr2 activates gnai3 group.
gnai3 group activates nos1.
agtr1b activates gnb1a group.
140373807 [HAMP]/140373838 [HAMP] inhibits slc40a1/140373714 [SLC40A1].
Dopamine activates drd1b group (drd1b, drd5a, 140354629 [DRD1], 140351151 [DRD5]), drd3 and drd1b/140354629 [DRD1].
drd3 activates gnai3 group.
drd1b group activates gnas group.
drd1b/140354629 [DRD1] activates gnb1a group.
oxt activates oxtra/oxtrb.
oxtra/oxtrb activates gnb1a group.
avp activates avpr1aa/140367381 [AVPR1A] and 140362565 [AVPR2].
140362565 [AVPR2] activates gnb1a group.
avpr1aa/140367381 [AVPR1A] activates gnas group.
mchr1a/mchr2b/140357577 [MCHR1] activates gnb1a group and gnai3 group.
igf1/igf2b activates igf1rb.
igf1rb activates irs2b group (irs2b, irs4b, 140371798 [IRS1], 140351372 [IRS2]).
irs2b group activates pik3cb/140353899 [PIK3CA_B_D]/140346583 [PIK3R1_2_3].
ins/140360269 [INS] activates insrb/insra.
insrb/insra activates irs2b group.
gcgb/140364600 [GCG] activates gcgra/gcgrb/140368767 [GCGR].
gcgra/gcgrb/140368767 [GCGR] activates gnas group and gnb1a group.
pdyn activates oprd1a group (oprd1a, oprd1b, oprk1, oprm1, oprl1, 140364717 [OPRK1]).
oprd1a group activates gnb1a group and gnai3 group.
tshba/140381539 [TSHB]/140370394 [CGA] activates tshr/140367495 [TSHR].
tshr/140367495 [TSHR] activates gnas group and gnb1a group.
gh1/smtla activates ghra/140348433 [GHR].
ghra/140348433 [GHR] activates jak2b/140368350 [JAK2].
beta-Endorphin activates oprd1a group.
140367778 [IAPP] activates calcr.
calcr activates gnas group.
epoa activates epor.
epor activates jak2b/140368350 [JAK2].
ghrl activates ghsra.
ghsra activates gnas group and gnb1a group.
lhb/140370394 [CGA] activates lhcgr.
lhcgr activates gnas group and gnb1a group.
alpha-Melanotropin/beta-Melanotropin/gamma-Melanotropin activates mc2r/140364924 [MC4R].
mc2r/140364924 [MC4R] activates gnas group, gnai3 group and gnb1a group.
Corticotropin activates mc2r/140364924 [MC4R].
3',5'-Cyclic AMP activates rapgef3/rapgef4a/140356381 [RAPGEF4].
140366203 [GUCA2] activates gucy2ca/gucy2cb.
gucy2ca/gucy2cb activates 3',5'-Cyclic GMP.
cckb/ccka/140378066 [CCK] activates cckbrb/cckar/140359691 [CCKAR].
cckbrb/cckar/140359691 [CCKAR] activates gnb1a group and gna12a group (gna12a, gnb1a, gnb1b, gnb2, gnb5a, gnb5b, gng7, gng8, gng10, gng12b, gng12a, gng13b, gngt1, gngt2b, 140369015 [GNA13], 140351344 [GNG4], 140355676 [GNG5], 140377311 [GNG5], 140357705 [GNG12], 140378261 [GNG13]).
gna12a group activates rhoab/140365729 [RHOA].
prl/prl2 activates prlra.
prlra activates jak2b/140368350 [JAK2].
jak2b/140368350 [JAK2] activates stat3.
Triiodothyronine activates thrb.
vip activates ghrhra/vipr1b/140356218 [VIPR1].
ghrhra/vipr1b/140356218 [VIPR1] activates gnas group, gnai3 group and gnb1a group.
calca/140366853 [CALC] activates calcr.
calcr activates gnai3 group and gnb1a group.
Triiodothyronine activates itgav/itgb3a/140368877 [ITGB3].
itgav/itgb3a/140368877 [ITGB3] activates plcb1 group and src/140365390 [SRC].
Thyroxine activates itgav/itgb3a/140368877 [ITGB3].
Calcitonin gene-related peptide 1/Calcitonin gene-related peptide 2 activates calcr.
Estradiol-17beta activates esr1/esr2a and gper1.
gper1 activates gnas group.
esr1/esr2a activates src/140365390 [SRC].
src/140365390 [SRC] activates pik3cb/140353899 [PIK3CA_B_D]/140346583 [PIK3R1_2_3].
pth1r/pth3r activates gnb1a group and gnas group.
thpo activates mpl.
mpl activates jak2b/140368350 [JAK2].
adipor1a/adipor2 activates appl1.
appl1 activates stk11.
lepr activates jak2b/140368350 [JAK2].

Genes
140353899: phosphatidylinositol 4,5-bisphosphate 3-kinase catalytic subunit alpha isoform-like [K00922; EC 2.7.1.153]
pik3cb (140376104): phosphatidylinositol 4,5-bisphosphate 3-kinase catalytic subunit beta isoform [K00922; EC 2.7.1.153]
dio1 (140354402): type I thyroxine 5'-deiodinase [K01562; EC 1.21.99.4]
140346583: phosphatidylinositol 3-kinase regulatory subunit alpha-like isoform X1 [K02649]
adra1aa (140347304): adrenergic receptor alpha-1A [K04135]
adra1ab (140368022): adrenergic receptor alpha-1A [K04135]
140354092: alpha-1A adrenergic receptor-like [K04136]
adra1d (140378154): adrenergic receptor alpha-1D [K04137]
140351166: adrenergic receptor alpha-2A [K04138]
adra2a (140377803): adrenergic receptor alpha-2A [K04138]
adra2b (140346964): adrenergic receptor alpha-2B [K04139]
140368031: adrenergic receptor alpha-2B [K04139]
adra2db (140354310): adrenergic receptor alpha-2C [K04140]
140371933: adrenergic receptor alpha-2C [K04140]
adra2c (140377772): adrenergic receptor alpha-2C [K04140]
adrb1 (140369334): adrenergic receptor beta-1 [K04141]
adrb2a (140354649): adrenergic receptor beta-2 [K04142]
140360520: adrenergic receptor beta-2 [K04142]
adrb3a (140347231): adrenergic receptor beta-3 [K04143]
140354629: dopamine receptor D1 [K04144]
drd1b (140360501): dopamine receptor D1 [K04144]
drd3 (140364617): dopamine receptor D3 [K04146]
agtr1b (140364653): angiotensin II receptor type 1 [K04166]
agtr2 (140354682): angiotensin II receptor type 2 [K04167]
cckbrb (140359624): cholecystokinin A receptor [K04194]
140359691: cholecystokinin A receptor [K04194]
cckar (140372028): cholecystokinin A receptor [K04194]
mc2r (140373432): melanocortin 2 receptor [K04200]
140364924: melanocortin 4 receptor [K04202]
oprd1a (140361634): delta-type opioid receptor [K04213]
oprd1b (140373800): delta-type opioid receptor [K04213]
oprk1 (140355670): kappa-type opioid receptor [K04214]
140364717: kappa-type opioid receptor [K04214]
oprm1 (140351636): mu-type opioid receptor [K04215]
oprl1 (140362609): nociceptin receptor [K04216]
sstr1b (140371985): somatostatin receptor 1 [K04217]
140369090: somatostatin receptor type 5 [K04218]
sstr3a (140358180): somatostatin receptor 3 [K04219]
avpr1aa (140349366): arginine vasopressin receptor 1A [K04226]
140367381: arginine vasopressin receptor 1A [K04226]
140362565: vasopressin V2 receptor-like [K04228]
oxtra (140365671): oxytocin receptor [K04229]
oxtrb (140365865): oxytocin receptor [K04229]
hcrtr2 (140351208): hypocretin (orexin) receptor 2 [K04239]
gper1 (140357661): G-protein coupled estrogen receptor 1 [K04246]
lhcgr (140351670): lutropin-choriogonadotropic hormone receptor [K04248]
tshr (140359623): thyrotropin receptor [K04249]
140367495: thyrotropin receptor [K04249]
140381433: putative gonadotropin-releasing hormone II receptor [K04280]
trhr2 (140349308): thyrotropin-releasing hormone receptor [K04282]
trhrb (140362071): thyrotropin-releasing hormone receptor [K04282]
140362907: thyrotropin-releasing hormone receptor [K04282]
trhra (140374488): thyrotropin-releasing hormone receptor [K04282]
ghsra (140372675): growth hormone secretagogue receptor [K04284]
140357577: melanin-concentrating hormone receptor 1 [K04320]
mchr1a (140377797): melanin-concentrating hormone receptor 1 [K04320]
prkacba (140353746): protein kinase A [K04345; EC 2.7.11.11]
prkacbb (140356572): protein kinase A [K04345; EC 2.7.11.11]
140358389: protein kinase A [K04345; EC 2.7.11.11]
140377229: protein kinase A [K04345; EC 2.7.11.11]
gna12a (140377345): guanine nucleotide-binding protein subunit alpha-12 [K04346]
gng12b (140353747): guanine nucleotide-binding protein G(I)/G(S)/G(O) subunit gamma-12 [K04347]
gng12a (140356681): guanine nucleotide-binding protein G(I)/G(S)/G(O) subunit gamma-12 [K04347]
140357705: guanine nucleotide-binding protein G(I)/G(S)/G(O) subunit gamma-12 [K04347]
140356381: Rap guanine nucleotide exchange factor 4 [K04351]
rapgef4a (140359504): Rap guanine nucleotide exchange factor 4 [K04351]
jak2b (140346476): Janus kinase 2 [K04447; EC 2.7.10.2]
140368350: Janus kinase 2 [K04447; EC 2.7.10.2]
rhoab (140357110): rho-related GTP-binding protein RhoA-B [K04513]
140365729: transforming protein RhoA [K04513]
140360269: insulin [K04526]
ins (140360319): insulin [K04526]
insrb (140353993): insulin receptor [K04527; EC 2.7.10.1]
insra (140356064): insulin receptor [K04527; EC 2.7.10.1]
gnb1a (140363000): guanine nucleotide-binding protein G(I)/G(S)/G(T) subunit beta-1 [K04536]
gnb1b (140365890): guanine nucleotide-binding protein G(I)/G(S)/G(T) subunit beta-1 [K04536]
gnb2 (140360886): guanine nucleotide-binding protein G(I)/G(S)/G(T) subunit beta-2 [K04537]
gnb5a (140348894): guanine nucleotide-binding protein subunit beta-5 [K04539]
gnb5b (140381038): guanine nucleotide-binding protein subunit beta-5 [K04539]
140351344: guanine nucleotide-binding protein G(I)/G(S)/G(O) subunit gamma-4 [K04541]
140355676: guanine nucleotide-binding protein G(I)/G(S)/G(O) subunit gamma-5-like [K04542]
140377311: guanine nucleotide-binding protein G(I)/G(S)/G(O) subunit gamma-5 [K04542]
gng7 (140371115): guanine nucleotide-binding protein G(I)/G(S)/G(O) subunit gamma-7 [K04543]
gng8 (140360342): guanine nucleotide-binding protein G(I)/G(S)/G(O) subunit gamma-8 [K04544]
gng10 (140367948): guanine nucleotide-binding protein G(I)/G(S)/G(O) subunit gamma-10 [K04545]
gng13b (140358626): guanine nucleotide-binding protein G(I)/G(S)/G(O) subunit gamma-13 [K04547]
140378261: guanine nucleotide-binding protein G(I)/G(S)/G(O) subunit gamma-13 [K04547]
gngt1 (140361580): guanine nucleotide-binding protein G(T) subunit gamma-T1 [K04548]
gngt2b (140368833): guanine nucleotide-binding protein G(I)/G(S)/G(O) subunit gamma-T2 [K04549]
calcr (140361585): calcitonin receptor [K04576]
140365437: corticotropin-releasing factor receptor 1-like isoform X1 [K04578]
crhr2 (140356633): corticotropin releasing hormone receptor 2 [K04579]
gcgra (140358388): glucagon receptor [K04583]
140368767: glucagon receptor [K04583]
gcgrb (140378074): glucagon receptor [K04583]
ghrhrl (140354404): growth hormone releasing hormone receptor [K04584]
pth1r (140356626): parathyroid hormone receptor 1 [K04585]
pth3r (140368569): parathyroid hormone receptor 1 [K04585]
ghrhra (140355673): vasoactive intestinal peptide receptor 1 [K04589]
140356218: vasoactive intestinal peptide receptor 1 [K04589]
vipr1b (140364626): vasoactive intestinal peptide receptor 1 [K04589]
gnai3 (140363502): guanine nucleotide-binding protein G(i) subunit alpha [K04630]
140366044: guanine nucleotide-binding protein G(i) subunit alpha-2-like [K04630]
gnai1 (140368208): guanine nucleotide-binding protein G(i) subunit alpha-1 [K04630]
gnas (140362657): guanine nucleotide-binding protein G(s) subunit alpha [K04632]
140365990: guanine nucleotide-binding protein G(s) subunit alpha [K04632]
140367932: guanine nucleotide-binding protein G(q) subunit alpha-like [K04634]
140370828: guanine nucleotide-binding protein G(q) subunit alpha-like isoform X1 [K04635]
140369015: guanine nucleotide-binding protein subunit alpha-13 [K04639]
amh (140353926): anti-mullerian hormone [K04665]
bmpr1aa (140350978): bone morphogenetic protein receptor type-1A [K04673; EC 2.7.11.30]
smad1 (140377341): mothers against decapentaplegic homolog 1 [K04676]
stat3 (140358125): signal transducer and activator of transcription 3 [K04692]
mchr2b (140347295): melanin-concentrating hormone receptor 2 [K05054]
lepr (140353347): leptin receptor [K05062]
epor (140358629): erythropoietin receptor [K05079]
ghra (140346730): growth hormone receptor [K05080]
140348433: growth hormone receptor [K05080]
prlra (140366961): prolactin receptor [K05081]
mpl (140353483): thrombopoietin receptor [K05082]
igf1rb (140381418): insulin-like growth factor 1 receptor [K05087; EC 2.7.10.1]
cckb (140361819): cholecystokinin [K05226]
ccka (140373808): cholecystokinin [K05226]
140378066: cholecystokinin [K05226]
sst1.1 (140370750): somatostatin 1, tandem duplicate 1 [K05237]
avp (140347279): arginine vasopressin [K05242]
oxt (140347325): oxytocin-neurophysin 1 [K05243]
hcrt (140357642): hypocretin (orexin) neuropeptide [K05246]
tshba (140365598): thyroid stimulating hormone subunit beta a [K05251]
140381539: gonadotropin subunit beta-1-like [K05251]
gnrh3 (140350943): gonadotropin-releasing hormone [K05252]
gnrh2 (140372443): gonadotropin-releasing hormone [K05252]
trh (140363227): thyrotropin-releasing hormone [K05253]
ghrl (140366315): ghrelin [K05254]
crhb (140364578): corticotropin-releasing hormone [K05256]
ucn3l (140367393): urocortin 2/3 [K05257]
gcgb (140359427): glucagon [K05259]
140364600: glucagon [K05259]
ghrh (140366143): growth hormone-releasing hormone [K05260]
vip (140351056): vasoactive intestinal peptide [K05264]
140358818: motilin receptor [K05266]
mlnr (140370488): motilin receptor [K05266]
prlh2 (140364514): prolactin-releasing peptide [K05269]
epoa (140383487): erythropoietin [K05437]
gh1 (140358184): growth hormone [K05438]
smtla (140367215): growth hormone [K05438]
prl (140358604): prolactin [K05439]
prl2 (140367196): prolactin [K05439]
igf1 (140367407): insulin-like growth factor 1 [K05459]
src (140362699): tyrosine-protein kinase Src [K05704; EC 2.7.10.2]
140365390: tyrosine-protein kinase Src [K05704; EC 2.7.10.2]
140351151: dopamine receptor D5 [K05840]
drd5a (140372436): dopamine receptor D5 [K05840]
plcb1 (140350990): phosphatidylinositol phospholipase C, beta [K05858; EC 3.1.4.11]
140354967: phosphatidylinositol phospholipase C, beta [K05858; EC 3.1.4.11]
140354994: phosphatidylinositol phospholipase C, beta [K05858; EC 3.1.4.11]
plcb3 (140367094): phosphatidylinositol phospholipase C, beta [K05858; EC 3.1.4.11]
plcb2 (140370635): phosphatidylinositol phospholipase C, beta [K05858; EC 3.1.4.11]
itgav (140359109): integrin alpha V [K06487]
itgb3a (140358198): integrin beta 3 [K06493]
140368877: integrin beta 3 [K06493]
thpo (140355746): thrombopoietin [K06854]
140351372: insulin receptor substrate 2 [K07187]
irs2b (140359615): insulin receptor substrate 2 [K07187]
irs4b (140371443): insulin receptor substrate 2 [K07187]
adipor1a (140365945): adiponectin receptor [K07297]
adipor2 (140367327): adiponectin receptor [K07297]
stk11 (140356417): serine/threonine-protein kinase 11 [K07298; EC 2.7.11.1]
140368916: cGMP-dependent protein kinase 1-like isoform X1 [K07376; EC 2.7.11.12]
rapgef3 (140362951): Rap guanine nucleotide exchange factor 3 [K08014]
140367778: islet amyloid polypeptide [K08039]
140353859: adenylate cyclase type 1-like isoform X1 [K08041; EC 4.6.1.1]
adcy2b (140361830): adenylate cyclase 2 [K08042; EC 4.6.1.1]
adcy2a (140373486): adenylate cyclase 2 [K08042; EC 4.6.1.1]
adcy3b (140356440): adenylate cyclase 3 [K08043; EC 4.6.1.1]
adcy3a (140374253): adenylate cyclase 3 [K08043; EC 4.6.1.1]
140359965: adenylate cyclase 5 [K08045; EC 4.6.1.1]
adcy6a (140362899): adenylate cyclase 6 [K08046; EC 4.6.1.1]
adcy6b (140363449): adenylate cyclase 6 [K08046; EC 4.6.1.1]
140376514: adenylate cyclase 7 [K08047; EC 4.6.1.1]
adcy7 (140381763): adenylate cyclase 7 [K08047; EC 4.6.1.1]
adcy8 (140356731): adenylate cyclase 8 [K08048; EC 4.6.1.1]
140357945: adenylate cyclase 8 [K08048; EC 4.6.1.1]
140358468: adenylate cyclase 9 [K08049; EC 4.6.1.1]
adcy9a (140376983): adenylate cyclase 9 [K08049; EC 4.6.1.1]
slc16a10 (140359297): MFS transporter, MCT family, solute carrier family 16 (monocarboxylic acid transporters), member 10 [K08187]
thrb (140361628): thyroid hormone receptor beta [K08362]
lhb (140351505): lutropin subunit beta [K08521]
140370394: glycoprotein hormones alpha chain [K08522]
esr1 (140358271): estrogen receptor alpha [K08550]
esr2a (140359985): estrogen receptor beta [K08551]
appl1 (140354738): DCC-interacting protein 13 alpha [K08733]
140348856: solute carrier organic anion transporter family member 1C1-like [K08747]
140369481: solute carrier organic anion transporter family member 1C1-like [K08747]
agt (140351020): angiotensinogen [K09821]
gucy2ca (140358712): heat-stable enterotoxin receptor [K12320; EC 4.6.1.2]
gucy2cb (140369293): heat-stable enterotoxin receptor [K12320; EC 4.6.1.2]
npr1b (140374467): atrial natriuretic peptide receptor 1 [K12323; EC 4.6.1.2]
npr3 (140346591): atrial natriuretic peptide clearance receptor [K12325]
140366853: calcitonin [K12332]
calca (140381620): calcitonin [K12332]
nppa (140363020): natriuretic peptide A [K12334]
nppc (140353785): natriuretic peptide C [K12336]
nppal (140362423): natriuretic peptide C [K12336]
nppcl (140373983): natriuretic peptide C [K12336]
nos1 (140346407): nitric-oxide synthase, brain [K13240; EC 1.14.13.39]
140346549: bone morphogenetic protein receptor type-1B [K13578; EC 2.7.11.30]
bmpr1bb (140366871): bone morphogenetic protein receptor type-1B [K13578; EC 2.7.11.30]
igf2b (140349292): insulin-like growth factor 2 [K13769]
slc40a1 (140359949): solute carrier family 40 (iron-regulated transporter), member 1 [K14685]
140373714: solute carrier family 40 (iron-regulated transporter), member 1 [K14685]
hephl1b (140360746): hephaestin [K14735; EC 1.16.3.1]
pdyn (140363006): proenkephalin B (prodynorphin) [K15840]
140371798: insulin receptor substrate 1-B [K16172]
smad5 (140370072): mothers against decapentaplegic homolog 5 [K16790]
smad9 (140360600): mothers against decapentaplegic homolog 9 [K16791]
140347277: cGMP-dependent protein kinase 2 [K19477; EC 2.7.11.12]
prkg2l (140351156): cGMP-dependent protein kinase 2 [K19477; EC 2.7.11.12]
prkg3 (140357698): cGMP-dependent protein kinase 2 [K19477; EC 2.7.11.12]
140373807: hepcidin-like [K23106]
140373838: hepcidin-like [K23106]
ucn1 (140355308): urocortin [K23142]
140366203: guanylate cyclase activator 2 [K25556]
